MapMan bin: RNA biosynthesis > RNA polymerase II-dependent transcription > MEDIATOR transcription co-activator complex > kinase module > MED12 component
Species: Arabidopsis thaliana
Database: MapMan bin assignment (Mercator4 X4, Ensembl Plants 39)
Identifier: 15.3.6.4.1
Parent bin: RNA biosynthesis > RNA polymerase II-dependent transcription > MEDIATOR transcription co-activator complex > kinase module

Genes assigned to this bin (1):
- CCT (RNA polymerase II transcription mediator)
